Pathway: ATP-dependent chromatin remodeling - Culex quinquefasciatus (southern house mosquito)
KEGG pathway cqu03082
Organism: Culex quinquefasciatus (southern house mosquito) (Eukaryotes > Animals > Insects > Diptera)
Genes are placed on KEGG's reference pathway by orthology. The organism may not use every step.
Class: Genetic Information Processing > Chromosome

[Genes]
* CpipJ_CPIJ011033: chromatin remodelling complex ATPase chain Iswi [K11654; EC 5.6.2.-]
* CpipJ_CPIJ011038: helicase [K11654; EC 5.6.2.-]
* CpipJ_CPIJ009673: ATP-dependent chromatin assembly factor large subunit [K11655]
* CpipJ_CPIJ012613: conserved hypothetical protein [K26167]
* CpipJ_CPIJ000301: histone-fold protein CHRAC subunit [K11656]
* CpipJ_CPIJ016568: DNA polymerase epsilon subunit 3 [K02326; EC 2.7.7.7]
* CpipJ_CPIJ020000: DNA polymerase epsilon subunit 3 [K02326; EC 2.7.7.7]
* CpipJ_CPIJ011284: nucleosome-remodeling factor subunit NURF301 [K11728]
* CpipJ_CPIJ015909: conserved hypothetical protein [K23406]
* CpipJ_CPIJ004665: chromodomain helicase-DNA-binding protein 3 [K11643; EC 5.6.2.-]
* CpipJ_CPIJ006836: histone deacetylase Rpd3 [K06067; EC 3.5.1.98]
* CpipJ_CPIJ019172: histone deacetylase [K06067; EC 3.5.1.98]
* CpipJ_CPIJ007224: methyl-cpg binding protein [K11590]
* CpipJ_CPIJ005379: metastasis-associated protein 3 [K11660]
* CpipJ_CPIJ007543: conserved hypothetical protein [K23194]
* CpipJ_CPIJ016159: conserved hypothetical protein [K26454]
* CpipJ_CPIJ008910: SNR1 [K11648]
* CpipJ_CPIJ016185: conserved hypothetical protein [K11649]
* CpipJ_CPIJ019147: brg-1 associated factor [K11650]
* CpipJ_CPIJ007400: dalao [K11651]
* CpipJ_CPIJ018416: brahma-associated protein 111kD [K11651]
* CpipJ_CPIJ005785: actin-87E [K05692]
* CpipJ_CPIJ005786: actin-2 [K05692]
* CpipJ_CPIJ009808: conserved hypothetical protein [K05692]
* CpipJ_CPIJ012090: actin [K05692]
* CpipJ_CPIJ012570: actin-5 [K05692]
* CpipJ_CPIJ012572: actin [K05692]
* CpipJ_CPIJ012573: actin [K05692]
* CpipJ_CPIJ012574: actin [K05692]
* CpipJ_CPIJ016462: actin 1 [K05692]
* CpipJ_CPIJ000995: actin [K11652]
* CpipJ_CPIJ005554: conserved hypothetical protein [K25605]
* CpipJ_CPIJ010152: conserved hypothetical protein [K11653]
* CpipJ_CPIJ015292: zinc-finger protein DPF3 [K13196]
* CpipJ_CPIJ018166: zinc-finger protein ubi-d4 A [K13196]
* CpipJ_CPIJ002241: Brahma associated protein 170kD [K11765]
* CpipJ_CPIJ007271: polybromo-1 [K11757]
* CpipJ_CPIJ003455: bromodomain-containing protein 7 [K11723]
* CpipJ_CPIJ019431: helicase [K11665; EC 5.6.2.-]
* CpipJ_CPIJ001853: D030070L09Rik protein [K11667]
* CpipJ_CPIJ012744: conserved hypothetical protein [K11669]
* CpipJ_CPIJ004521: microspherule protein 1 [K11674]
* CpipJ_CPIJ003940: ubiquitin carboxyl-terminal hydrolase isozyme L5 [K05610; EC 3.4.19.12]
* CpipJ_CPIJ003289: pontin [K04499; EC 5.6.2.4]
* CpipJ_CPIJ003226: actin [K11672]
* CpipJ_CPIJ004484: conserved hypothetical protein [K11673]
* CpipJ_CPIJ014689: transcriptional repressor protein YY1 [K09201]
* CpipJ_CPIJ007438: DNA methyltransferase 1-associated protein 1 [K11324]
* CpipJ_CPIJ017959: DNA methyltransferase 1-associated protein 1 [K11324]
* CpipJ_CPIJ000360: YEATS domain containing protein 4 [K11341]
* CpipJ_CPIJ013257: transcription factor [K11664]
* CpipJ_CPIJ001452: late histone H2A [K11251]
* CpipJ_CPIJ004104: histone 2A [K11251]
* CpipJ_CPIJ004452: histone h2a [K11251]
* CpipJ_CPIJ004453: histone H2A type 1 [K11251]
* CpipJ_CPIJ005867: histone H2A type 1-A [K11251]
* CpipJ_CPIJ005874: late histone H2A.3 [K11251]
* CpipJ_CPIJ008494: histone h2a [K11251]
* CpipJ_CPIJ010353: late histone H2A.3 [K11251]
* CpipJ_CPIJ010360: histone H2A type 1-A [K11251]
* CpipJ_CPIJ012380: histone H2A type 1-C [K11251]
* CpipJ_CPIJ012390: late histone H2A.3 [K11251]
* CpipJ_CPIJ012395: histone H2A type 2-B [K11251]
* CpipJ_CPIJ012399: histone H2A type 1-C [K11251]
* CpipJ_CPIJ012403: late histone H2A.3 [K11251]
* CpipJ_CPIJ012408: late histone H2A.3 [K11251]
* CpipJ_CPIJ012412: histone H2A type 2-B [K11251]
* CpipJ_CPIJ012415: histone H2A [K11251]
* CpipJ_CPIJ012419: late histone H2A.L3 [K11251]
* CpipJ_CPIJ012421: histone H2A type 1-A [K11251]
* CpipJ_CPIJ012425: histone H2A type 1-C [K11251]
* CpipJ_CPIJ012430: late histone H2A.L3 [K11251]
* CpipJ_CPIJ012434: histone H2A type 1-C [K11251]
* CpipJ_CPIJ012438: histone H2A type 1-C [K11251]
* CpipJ_CPIJ012442: histone H2A type 1-C [K11251]
* CpipJ_CPIJ012446: late histone H2A.L3 [K11251]
* CpipJ_CPIJ012450: histone H2A type 2-B [K11251]
* CpipJ_CPIJ012454: histone H2A type 1-A [K11251]
* CpipJ_CPIJ014767: histone H2A type 1-J [K11251]
* CpipJ_CPIJ015004: histone H2A type 1-A [K11251]
* CpipJ_CPIJ015010: histone H2A type 1-A [K11251]
* CpipJ_CPIJ018810: late histone H2A.1 [K11251]
* CpipJ_CPIJ020168: late histone H2A [K11251]
* CpipJ_CPIJ020277: histone H2A type 1 [K11251]
* CpipJ_CPIJ007554: actin [K11662]
* CpipJ_CPIJ014630: conserved hypothetical protein [K11663]
* CpipJ_CPIJ013348: transcription-associated protein 1 [K08874]
* CpipJ_CPIJ013367: MRG15 [K11339]
* CpipJ_CPIJ006487: MRG-binding protein [K11343]
* CpipJ_CPIJ017611: MRG-binding protein [K11343]
* CpipJ_CPIJ010428: bromodomain-containing protein 8 [K11321]
* CpipJ_CPIJ009396: inhibitor of growth protein 3 [K11319]
* CpipJ_CPIJ010217: enhancer of polycomb [K11322]
* CpipJ_CPIJ012910: Eaf6 [K11344]
* CpipJ_CPIJ001206: histone acetyltransferase Tip60 [K11304; EC 2.3.1.48]
